Organism: Caballeronia catudaia. Proteins placed by automatic annotation (unreviewed entries).

Member: molybdopterin synthase (EC 2.8.1.12). Genes: AWB75_03561 (A0A158BJX3)
  2 [molybdopterin-synthase sulfur-carrier protein]-C-terminal-Gly-aminoethanethioate + cyclic pyranopterin phosphate + H2O = molybdopterin + 2 [molybdopterin-synthase sulfur-carrier protein]-C-terminal Gly-Gly + 2 H(+) [RHEA:26333]
Member: molybdopterin adenylyltransferase (EC 2.7.7.75). Genes: AWB75_02127 (A0A158AH77)
  molybdopterin + ATP + H(+) = adenylyl-molybdopterin + diphosphate [RHEA:31331]
Member: molybdopterin molybdotransferase (EC 2.10.1.1). Genes: AWB75_02093 (A0A158AEL9), AWB75_03563 (A0A158BJ49)
  adenylyl-molybdopterin + molybdate = Mo-molybdopterin + AMP + H(+) [RHEA:35047]
Member: GTP 3',8-cyclase (EC 4.1.99.22). Genes: moaA (AWB75_02091, A0A158AEL7)
  GTP + AH2 + S-adenosyl-L-methionine = (8S)-3',8-cyclo-7,8-dihydroguanosine 5'-triphosphate + 5'-deoxyadenosine + L-methionine + A + H(+) [RHEA:49576]
Member: cyclic pyranopterin monophosphate synthase (EC 4.6.1.17). Genes: moaC (AWB75_01762, A0A158A5E4)
  (8S)-3',8-cyclo-7,8-dihydroguanosine 5'-triphosphate = cyclic pyranopterin phosphate + diphosphate [RHEA:49580]

Pathway: molybdopterin biosynthesis (cofactor biosynthesis) in Caballeronia catudaia.
